A KEGG organism pathway
Organism: Phalacrocorax aristotelis (European shag) (Eukaryotes > Animals > Birds > other Neoaves)
Derived from the reference map by orthology, which does not show that the pathway is active here.
Only part of this genome's gene assignments is listed here.

Reactions
Phosphatidylcholine <=> Arachidonate. Phosphatidylcholine + H2O <=> 1-Acyl-sn-glycero-3-phosphocholine + Arachidonate (R01317, EC 3.1.1.4). Catalysed by secretory phospholipase A2: PLA2G12A (142056216), 142062619, 142063051, PLA2G12B (142064394), PLA2G1B (142064977), PLA2G3 (142064992), PROCA1 (142066024), 142066447, 142066448, 142066643; phospholipase B1, membrane-associated: PLB1 (142055316); cytosolic phospholipase A2: 142062741; calcium-independent phospholipase A2: PLA2G6 (142049415).
Arachidonate => Prostaglandin G2. Arachidonate + 2 Oxygen <=> Prostaglandin G2 (R01590, EC 1.14.99.1). Catalysed by prostaglandin-endoperoxide synthase 1: PTGS1 (142065742); prostaglandin-endoperoxide synthase 2: PTGS2 (142058843).
Prostaglandin G2 => Prostaglandin H2. Prostaglandin H2 + Acceptor + H2O <=> Prostaglandin G2 + Reduced acceptor (R00073, EC 1.14.99.1). Catalysed by prostaglandin-endoperoxide synthase 1: PTGS1; prostaglandin-endoperoxide synthase 2: PTGS2.
Prostaglandin F2alpha => 15-Keto-prostaglandin F2alpha. Prostaglandin F2alpha + NAD+ <=> 15-Keto-prostaglandin F2alpha + NADH + H+ (R02683, EC 1.1.1.141). Catalysed by 15-hydroxyprostaglandin dehydrogenase (NAD): HPGD (142056424).
Prostaglandin H2 <=> Prostaglandin E2 (R02265, EC 5.3.99.3). Catalysed by microsomal prostaglandin-E synthase 2: PTGES2 (142065863).
Prostaglandin E2 => (5Z,13E)-11alpha-Hydroxy-9,15-dioxoprost-5,13-dienoate. Prostaglandin E2 + NAD+ <=> (5Z,13E)-11alpha-Hydroxy-9,15-dioxoprost-5,13-dienoate + NADH + H+ (R02580, EC 1.1.1.141). Catalysed by 15-hydroxyprostaglandin dehydrogenase (NAD): HPGD.
(5Z,13E)-11alpha-Hydroxy-9,15-dioxoprost-5,13-dienoate => (5Z)-11alpha-Hydroxy-9,15-dioxoprostanoate. (5Z)-11alpha-Hydroxy-9,15-dioxoprostanoate + NAD+ <=> (5Z,13E)-11alpha-Hydroxy-9,15-dioxoprost-5,13-dienoate + NADH + H+ (R04556, EC 1.3.1.48). Catalysed by prostaglandin reductase 3: PTGR3 (142053239); prostaglandin reductase 2: PTGR2 (142062764).
(5Z,13E)-11alpha-Hydroxy-9,15-dioxoprost-5,13-dienoate => (5Z)-11alpha-Hydroxy-9,15-dioxoprostanoate. (5Z)-11alpha-Hydroxy-9,15-dioxoprostanoate + NADP+ <=> (5Z,13E)-11alpha-Hydroxy-9,15-dioxoprost-5,13-dienoate + NADPH + H+ (R04557, EC 1.3.1.48). Catalysed by prostaglandin reductase 3: PTGR3; prostaglandin reductase 2: PTGR2.
Prostaglandin E2 => Prostaglandin F2alpha. Prostaglandin F2alpha + NADP+ <=> Prostaglandin E2 + NADPH + H+ (R02581, EC 1.1.1.184, 1.1.1.189). Catalysed by carbonyl reductase 1: 142060248.
Prostaglandin H2 <=> Prostaglandin D2 (R02266, EC 5.3.99.2). Catalysed by prostaglandin-H2 D-isomerase: PTGDS (142065636); prostaglandin-H2 D-isomerase / glutathione transferase: HPGDS (142056293).
Prostaglandin H2 <=> Thromboxane A2 (R02268, EC 5.3.99.5). Catalysed by thromboxane-A synthase: TBXAS1 (142048094).
Arachidonate => 5(S)-HPETE. Arachidonate + Oxygen <=> 5(S)-HPETE (R01595, EC 1.13.11.34). Catalysed by arachidonate 5-lipoxygenase: ALOX5 (142063661).
5(S)-HPETE => Leukotriene A4. 5(S)-HPETE <=> Leukotriene A4 + H2O (R03058, EC 1.13.11.34). Catalysed by arachidonate 5-lipoxygenase: ALOX5.
Leukotriene A4 => Leukotriene B4. Leukotriene A4 + H2O <=> Leukotriene B4 (R03057, EC 3.3.2.6). Catalysed by leukotriene-A4 hydrolase: LTA4H (142051359).
Leukotriene B4 => 12-Keto-leukotriene B4. Leukotriene B4 + NAD+ <=> 12-Keto-leukotriene B4 + H+ + NADH (R03863, EC 1.3.1.48). Catalysed by prostaglandin reductase 3: PTGR3; prostaglandin reductase 2: PTGR2.
Leukotriene B4 => 12-Keto-leukotriene B4. Leukotriene B4 + NADP+ <=> 12-Keto-leukotriene B4 + H+ + NADPH (R03864, EC 1.3.1.48). Catalysed by prostaglandin reductase 3: PTGR3; prostaglandin reductase 2: PTGR2.
Leukotriene C4 => Leukotriene D4. Leukotriene C4 + H2O <=> Leukotriene D4 + L-Glutamate (R09875, EC 3.4.19.14). Catalysed by gamma-glutamyltranspeptidase / glutathione hydrolase / leukotriene-C4 hydrolase: GGT1 (142064708), GGT5 (142064941).
Arachidonate => 20-HETE. Arachidonate + [Reduced NADPH---hemoprotein reductase] + Oxygen <=> 20-HETE + [Oxidized NADPH---hemoprotein reductase] + H2O (R07041, EC 1.14.14.80). Catalysed by long-chain fatty acid omega-monooxygenase: CYP2U1 (142056226).
Arachidonate => 19(S)-HETE. Arachidonate + [Reduced NADPH---hemoprotein reductase] + Oxygen <=> 19(S)-HETE + [Oxidized NADPH---hemoprotein reductase] + H2O (R07046, EC 1.14.14.80). Catalysed by long-chain fatty acid omega-monooxygenase: CYP2U1.
14,15-EET => 14,15-DHET. 14,15-EET + H2O <=> 14,15-DHET (R07108, EC 3.3.2.10). Catalysed by soluble epoxide hydrolase / lipid-phosphate phosphatase: EPHX2 (142054191).
11,12-EET => 11,12-DHET. 11,12-EET + H2O <=> 11,12-DHET (R07109, EC 3.3.2.10). Catalysed by soluble epoxide hydrolase / lipid-phosphate phosphatase: EPHX2.
8,9-EET => 8,9-DHET. 8,9-EET + H2O <=> 8,9-DHET (R07110, EC 3.3.2.10). Catalysed by soluble epoxide hydrolase / lipid-phosphate phosphatase: EPHX2.
5,6-EET => 5,6-DHET. 5,6-EET + H2O <=> 5,6-DHET (R07111, EC 3.3.2.10). Catalysed by soluble epoxide hydrolase / lipid-phosphate phosphatase: EPHX2.

Name of this pathway: Arachidonic acid metabolism - Phalacrocorax aristotelis (European shag)
KEGG pathway parx00590
Class: Metabolism > Lipid metabolism
